A KEGG organism pathway
Organism: Candidatus Liberibacter asiaticus psy62 (Prokaryotes > Bacteria > Alphaproteobacteria > Liberibacter)
The steps and any description are KEGG's general ones. This genome's genes are matched to them by orthology.

## Reactions
- Acetoacetyl-CoA + Acetyl-CoA => (S)-3-Hydroxy-3-methylglutaryl-CoA. (S)-3-Hydroxy-3-methylglutaryl-CoA + CoA <=> Acetyl-CoA + H2O + Acetoacetyl-CoA (R01978, EC 2.3.3.10). Catalysed by hydroxymethylglutaryl-CoA synthase: CLIBASIA_04605.
- Succinate <=> Fumarate. Quinone + Succinate <=> Hydroquinone + Fumarate (R02164, EC 1.3.5.1). Catalysed by succinate dehydrogenase flavoprotein subunit: sdhA (CLIBASIA_04725); succinate dehydrogenase iron-sulfur subunit: sdhB (CLIBASIA_04730); succinate dehydrogenase cytochrome b subunit: sdhC (CLIBASIA_04715); succinate dehydrogenase membrane anchor subunit: sdhD (CLIBASIA_04720).

This pathway is Butanoate metabolism - Candidatus Liberibacter asiaticus psy62.
KEGG pathway las00650
Class: Metabolism > Carbohydrate metabolism
